Organism: Amborella trichopoda
Source: MapMan bin assignment (PLAZA 5.0)

Carbamoyl phosphate synthetase heterodimer (2):
ATR0787G147, ATR0561G124

Ornithine carbamoyltransferase (1):
ATR0568G211

Argininosuccinate synthetase (1):
ATR1149G068

Argininosuccinate lyase (1):
ATR0767G266

MapMan bin: Amino acid metabolism > biosynthesis > glutamate family > glutamate-derived amino acids > arginine
Identifier: 4.1.1.1.2
Parent bin: Amino acid metabolism > biosynthesis > glutamate family > glutamate-derived amino acids
Child terms with annotated genes: Amino acid metabolism > biosynthesis > glutamate family > glutamate-derived amino acids > arginine > carbamoyl phosphate synthetase heterodimer (2); Amino acid metabolism > biosynthesis > glutamate family > glutamate-derived amino acids > arginine > ornithine carbamoyltransferase (1); Amino acid metabolism > biosynthesis > glutamate family > glutamate-derived amino acids > arginine > argininosuccinate synthetase (1); Amino acid metabolism > biosynthesis > glutamate family > glutamate-derived amino acids > arginine > argininosuccinate lyase (1)
